# HL.SW.v1.0.G004991 targets

Organism: Humulus lupulus
Source: PlantRegMap
Method: promoter scan with the factor's binding motif, no further support

Genes with the motif in their promoter (1545):
HL.SW.v1.0.G002545, HL.SW.v1.0.G011293, HL.SW.v1.0.G043652, HL.SW.v1.0.G045856, HL.SW.v1.0.G039577, HL.SW.v1.0.G010287, HL.SW.v1.0.G017470, HL.SW.v1.0.G034419, HL.SW.v1.0.G009584, HL.SW.v1.0.G042014, HL.SW.v1.0.G025242, HL.SW.v1.0.G036800, HL.SW.v1.0.G030820, HL.SW.v1.0.G009742, HL.SW.v1.0.G020364, HL.SW.v1.0.G029366, HL.SW.v1.0.G043606, HL.SW.v1.0.G013774, HL.SW.v1.0.G023982, HL.SW.v1.0.G001406, HL.SW.v1.0.G033840, HL.SW.v1.0.G011874, HL.SW.v1.0.G031875, HL.SW.v1.0.G044415, HL.SW.v1.0.G035382,
HL.SW.v1.0.G005959, HL.SW.v1.0.G002594, HL.SW.v1.0.G008444, HL.SW.v1.0.G001339, HL.SW.v1.0.G004964, HL.SW.v1.0.G031855, HL.SW.v1.0.G019261, HL.SW.v1.0.G042103, HL.SW.v1.0.G022692, HL.SW.v1.0.G023521, HL.SW.v1.0.G028360, HL.SW.v1.0.G002114, HL.SW.v1.0.G036361, HL.SW.v1.0.G024774, HL.SW.v1.0.G007377, HL.SW.v1.0.G034599, HL.SW.v1.0.G045248, HL.SW.v1.0.G017509, HL.SW.v1.0.G038614, HL.SW.v1.0.G037250, HL.SW.v1.0.G011997, HL.SW.v1.0.G016453, HL.SW.v1.0.G025177, HL.SW.v1.0.G011035, HL.SW.v1.0.G025075,
HL.SW.v1.0.G022650, HL.SW.v1.0.G033879, HL.SW.v1.0.G038620, HL.SW.v1.0.G031225, HL.SW.v1.0.G014314, HL.SW.v1.0.G033057, HL.SW.v1.0.G025904, HL.SW.v1.0.G022155, HL.SW.v1.0.G038173, HL.SW.v1.0.G038095, HL.SW.v1.0.G028575, HL.SW.v1.0.G032251, HL.SW.v1.0.G029437, HL.SW.v1.0.G028346, HL.SW.v1.0.G045185, HL.SW.v1.0.G008570, HL.SW.v1.0.G000092, HL.SW.v1.0.G007926, HL.SW.v1.0.G015287, HL.SW.v1.0.G024977, HL.SW.v1.0.G012572, HL.SW.v1.0.G009071, HL.SW.v1.0.G024386, HL.SW.v1.0.G007811, HL.SW.v1.0.G036429,
HL.SW.v1.0.G041569, HL.SW.v1.0.G012297, HL.SW.v1.0.G032900, HL.SW.v1.0.G041473, HL.SW.v1.0.G030906, HL.SW.v1.0.G005748, HL.SW.v1.0.G005920, HL.SW.v1.0.G013192, HL.SW.v1.0.G004328, HL.SW.v1.0.G023157, HL.SW.v1.0.G034391, HL.SW.v1.0.G026024, HL.SW.v1.0.G004697, HL.SW.v1.0.G026860, HL.SW.v1.0.G031853, HL.SW.v1.0.G025883, HL.SW.v1.0.G040408, HL.SW.v1.0.G040871, HL.SW.v1.0.G008984, HL.SW.v1.0.G013645, HL.SW.v1.0.G042219, HL.SW.v1.0.G024485, HL.SW.v1.0.G020226, HL.SW.v1.0.G037241, HL.SW.v1.0.G014662,
HL.SW.v1.0.G028428, HL.SW.v1.0.G034590, HL.SW.v1.0.G021598, HL.SW.v1.0.G012625, HL.SW.v1.0.G018000, HL.SW.v1.0.G042420, HL.SW.v1.0.G007540, HL.SW.v1.0.G018065, HL.SW.v1.0.G020428, HL.SW.v1.0.G013599, HL.SW.v1.0.G007018, HL.SW.v1.0.G040005, HL.SW.v1.0.G044680, HL.SW.v1.0.G026164, HL.SW.v1.0.G039286, HL.SW.v1.0.G035900, HL.SW.v1.0.G006816, HL.SW.v1.0.G042823, HL.SW.v1.0.G012732, HL.SW.v1.0.G023921, HL.SW.v1.0.G003808, HL.SW.v1.0.G036914, HL.SW.v1.0.G008116, HL.SW.v1.0.G029212, HL.SW.v1.0.G029089,
HL.SW.v1.0.G021691, HL.SW.v1.0.G014257, HL.SW.v1.0.G000720, HL.SW.v1.0.G042422, HL.SW.v1.0.G046432, HL.SW.v1.0.G012605, HL.SW.v1.0.G006342, HL.SW.v1.0.G014658, HL.SW.v1.0.G042582, HL.SW.v1.0.G042700, HL.SW.v1.0.G027483, HL.SW.v1.0.G002098, HL.SW.v1.0.G017207, HL.SW.v1.0.G003168, HL.SW.v1.0.G035529, HL.SW.v1.0.G024970, HL.SW.v1.0.G028997, HL.SW.v1.0.G042756, HL.SW.v1.0.G026589, HL.SW.v1.0.G038882, HL.SW.v1.0.G019951, HL.SW.v1.0.G014253, HL.SW.v1.0.G021571, HL.SW.v1.0.G044799, HL.SW.v1.0.G031099,
HL.SW.v1.0.G043892, HL.SW.v1.0.G023449, HL.SW.v1.0.G015137, HL.SW.v1.0.G027274, HL.SW.v1.0.G013931, HL.SW.v1.0.G023432, HL.SW.v1.0.G039285, HL.SW.v1.0.G036765, HL.SW.v1.0.G022529, HL.SW.v1.0.G034299, HL.SW.v1.0.G025379, HL.SW.v1.0.G004262, HL.SW.v1.0.G033199, HL.SW.v1.0.G015534, HL.SW.v1.0.G025648, HL.SW.v1.0.G011338, HL.SW.v1.0.G043358, HL.SW.v1.0.G046507, HL.SW.v1.0.G033076, HL.SW.v1.0.G006834, HL.SW.v1.0.G009782, HL.SW.v1.0.G015365, HL.SW.v1.0.G003763, HL.SW.v1.0.G037515, HL.SW.v1.0.G004206,
HL.SW.v1.0.G032221, HL.SW.v1.0.G033686, HL.SW.v1.0.G009811, HL.SW.v1.0.G029614, HL.SW.v1.0.G031042, HL.SW.v1.0.G025165, HL.SW.v1.0.G008487, HL.SW.v1.0.G007176, HL.SW.v1.0.G018267, HL.SW.v1.0.G008561, HL.SW.v1.0.G017120, HL.SW.v1.0.G003554, HL.SW.v1.0.G004433, HL.SW.v1.0.G046433, HL.SW.v1.0.G028093, HL.SW.v1.0.G013212, HL.SW.v1.0.G041026, HL.SW.v1.0.G014139, HL.SW.v1.0.G026718, HL.SW.v1.0.G027893, HL.SW.v1.0.G038618, HL.SW.v1.0.G004131, HL.SW.v1.0.G039575, HL.SW.v1.0.G021044, HL.SW.v1.0.G022211,
HL.SW.v1.0.G042056, HL.SW.v1.0.G028922, HL.SW.v1.0.G003697, HL.SW.v1.0.G046496, HL.SW.v1.0.G043951, HL.SW.v1.0.G035213, HL.SW.v1.0.G016882, HL.SW.v1.0.G034923, HL.SW.v1.0.G024027, HL.SW.v1.0.G014622, HL.SW.v1.0.G046474, HL.SW.v1.0.G044645, HL.SW.v1.0.G021991, HL.SW.v1.0.G031779, HL.SW.v1.0.G009233, HL.SW.v1.0.G025032, HL.SW.v1.0.G009050, HL.SW.v1.0.G038093, HL.SW.v1.0.G018612, HL.SW.v1.0.G041630, HL.SW.v1.0.G020949, HL.SW.v1.0.G042572, HL.SW.v1.0.G000029, HL.SW.v1.0.G020423, HL.SW.v1.0.G008643,
HL.SW.v1.0.G001923, HL.SW.v1.0.G011474, HL.SW.v1.0.G044205, HL.SW.v1.0.G035185, HL.SW.v1.0.G022477, HL.SW.v1.0.G041990, HL.SW.v1.0.G013300, HL.SW.v1.0.G018863, HL.SW.v1.0.G012802, HL.SW.v1.0.G012386, HL.SW.v1.0.G035348, HL.SW.v1.0.G023932, HL.SW.v1.0.G038335, HL.SW.v1.0.G035156, HL.SW.v1.0.G020381, HL.SW.v1.0.G038350, HL.SW.v1.0.G018442, HL.SW.v1.0.G031424, HL.SW.v1.0.G023305, HL.SW.v1.0.G013615, HL.SW.v1.0.G016445, HL.SW.v1.0.G026530, HL.SW.v1.0.G013076, HL.SW.v1.0.G037084, HL.SW.v1.0.G013260,
HL.SW.v1.0.G001357, HL.SW.v1.0.G001344, HL.SW.v1.0.G040488, HL.SW.v1.0.G025767, HL.SW.v1.0.G017537, HL.SW.v1.0.G031444, HL.SW.v1.0.G046018, HL.SW.v1.0.G025630, HL.SW.v1.0.G032939, HL.SW.v1.0.G043619, HL.SW.v1.0.G041034, HL.SW.v1.0.G024263, HL.SW.v1.0.G011871, HL.SW.v1.0.G005957, HL.SW.v1.0.G024198, HL.SW.v1.0.G046490, HL.SW.v1.0.G015382, HL.SW.v1.0.G011597, HL.SW.v1.0.G021176, HL.SW.v1.0.G012676, HL.SW.v1.0.G014135, HL.SW.v1.0.G016153, HL.SW.v1.0.G014941, HL.SW.v1.0.G021141, HL.SW.v1.0.G019710,
HL.SW.v1.0.G034317, HL.SW.v1.0.G039788, HL.SW.v1.0.G044667, HL.SW.v1.0.G038213, HL.SW.v1.0.G001659, HL.SW.v1.0.G025231, HL.SW.v1.0.G046087, HL.SW.v1.0.G022651, HL.SW.v1.0.G034579, HL.SW.v1.0.G039428, HL.SW.v1.0.G029383, HL.SW.v1.0.G022283, HL.SW.v1.0.G020259, HL.SW.v1.0.G007837, HL.SW.v1.0.G024191, HL.SW.v1.0.G039909, HL.SW.v1.0.G028827, HL.SW.v1.0.G025131, HL.SW.v1.0.G025483, HL.SW.v1.0.G044890, HL.SW.v1.0.G001189, HL.SW.v1.0.G032471, HL.SW.v1.0.G009900, HL.SW.v1.0.G008896, HL.SW.v1.0.G036289,
HL.SW.v1.0.G042447, HL.SW.v1.0.G022344, HL.SW.v1.0.G004871, HL.SW.v1.0.G009301, HL.SW.v1.0.G011270, HL.SW.v1.0.G000372, HL.SW.v1.0.G032481, HL.SW.v1.0.G012835, HL.SW.v1.0.G004705, HL.SW.v1.0.G032982, HL.SW.v1.0.G016929, HL.SW.v1.0.G015396, HL.SW.v1.0.G007589, HL.SW.v1.0.G005002, HL.SW.v1.0.G022328, HL.SW.v1.0.G000258, HL.SW.v1.0.G038394, HL.SW.v1.0.G008031, HL.SW.v1.0.G031685, HL.SW.v1.0.G013450, HL.SW.v1.0.G028458, HL.SW.v1.0.G029835, HL.SW.v1.0.G039573, HL.SW.v1.0.G010148, HL.SW.v1.0.G007349,
HL.SW.v1.0.G043334, HL.SW.v1.0.G019785, HL.SW.v1.0.G033738, HL.SW.v1.0.G017877, HL.SW.v1.0.G041149, HL.SW.v1.0.G045706, HL.SW.v1.0.G024936, HL.SW.v1.0.G040130, HL.SW.v1.0.G033026, HL.SW.v1.0.G018489, HL.SW.v1.0.G037108, HL.SW.v1.0.G003015, HL.SW.v1.0.G012795, HL.SW.v1.0.G011319, HL.SW.v1.0.G027024, HL.SW.v1.0.G003158, HL.SW.v1.0.G017053, HL.SW.v1.0.G036326, HL.SW.v1.0.G041299, HL.SW.v1.0.G004187, HL.SW.v1.0.G011506, HL.SW.v1.0.G006026, HL.SW.v1.0.G043410, HL.SW.v1.0.G005213, HL.SW.v1.0.G005719,
HL.SW.v1.0.G045288, HL.SW.v1.0.G004758, HL.SW.v1.0.G009892, HL.SW.v1.0.G008650, HL.SW.v1.0.G028041, HL.SW.v1.0.G024728, HL.SW.v1.0.G010992, HL.SW.v1.0.G035536, HL.SW.v1.0.G009149, HL.SW.v1.0.G044334, HL.SW.v1.0.G001405, HL.SW.v1.0.G045054, HL.SW.v1.0.G025090, HL.SW.v1.0.G035699, HL.SW.v1.0.G010647, HL.SW.v1.0.G011891, HL.SW.v1.0.G028524, HL.SW.v1.0.G015232, HL.SW.v1.0.G016128, HL.SW.v1.0.G029419, HL.SW.v1.0.G030653, HL.SW.v1.0.G037678, HL.SW.v1.0.G041182, HL.SW.v1.0.G035093, HL.SW.v1.0.G010537,
HL.SW.v1.0.G041959, HL.SW.v1.0.G039044, HL.SW.v1.0.G041796, HL.SW.v1.0.G044714, HL.SW.v1.0.G001797, HL.SW.v1.0.G030913, HL.SW.v1.0.G002744, HL.SW.v1.0.G009437, HL.SW.v1.0.G003825, HL.SW.v1.0.G008665, HL.SW.v1.0.G035087, HL.SW.v1.0.G036461, HL.SW.v1.0.G020410, HL.SW.v1.0.G005139, HL.SW.v1.0.G022009, HL.SW.v1.0.G000486, HL.SW.v1.0.G043184, HL.SW.v1.0.G012806, HL.SW.v1.0.G040593, HL.SW.v1.0.G015588, HL.SW.v1.0.G034447, HL.SW.v1.0.G021051, HL.SW.v1.0.G006826, HL.SW.v1.0.G029857, HL.SW.v1.0.G014868,
HL.SW.v1.0.G006337, HL.SW.v1.0.G033214, HL.SW.v1.0.G025251, HL.SW.v1.0.G045255, HL.SW.v1.0.G031207, HL.SW.v1.0.G024253, HL.SW.v1.0.G000447, HL.SW.v1.0.G034210, HL.SW.v1.0.G017891, HL.SW.v1.0.G005535, HL.SW.v1.0.G041570, HL.SW.v1.0.G040538, HL.SW.v1.0.G007321, HL.SW.v1.0.G021073, HL.SW.v1.0.G034994, HL.SW.v1.0.G043700, HL.SW.v1.0.G035481, HL.SW.v1.0.G024215, HL.SW.v1.0.G024739, HL.SW.v1.0.G025855, HL.SW.v1.0.G037303, HL.SW.v1.0.G030434, HL.SW.v1.0.G001828, HL.SW.v1.0.G036823, HL.SW.v1.0.G042927,
HL.SW.v1.0.G014094, HL.SW.v1.0.G037595, HL.SW.v1.0.G001870, HL.SW.v1.0.G010407, HL.SW.v1.0.G020389, HL.SW.v1.0.G026547, HL.SW.v1.0.G011082, HL.SW.v1.0.G007123, HL.SW.v1.0.G022392, HL.SW.v1.0.G006159, HL.SW.v1.0.G036454, HL.SW.v1.0.G040677, HL.SW.v1.0.G017140, HL.SW.v1.0.G002120, HL.SW.v1.0.G038994, HL.SW.v1.0.G011768, HL.SW.v1.0.G005303, HL.SW.v1.0.G018952, HL.SW.v1.0.G043922, HL.SW.v1.0.G031427, HL.SW.v1.0.G037246, HL.SW.v1.0.G014804, HL.SW.v1.0.G005613, HL.SW.v1.0.G034748, HL.SW.v1.0.G045570,
HL.SW.v1.0.G033536, HL.SW.v1.0.G017563, HL.SW.v1.0.G006947, HL.SW.v1.0.G032195, HL.SW.v1.0.G031291, HL.SW.v1.0.G036576, HL.SW.v1.0.G023300, HL.SW.v1.0.G010125, HL.SW.v1.0.G008631, HL.SW.v1.0.G040606, HL.SW.v1.0.G041392, HL.SW.v1.0.G042785, HL.SW.v1.0.G001766, HL.SW.v1.0.G041287, HL.SW.v1.0.G032323, HL.SW.v1.0.G018437, HL.SW.v1.0.G044123, HL.SW.v1.0.G029551, HL.SW.v1.0.G010517, HL.SW.v1.0.G024463, HL.SW.v1.0.G041594, HL.SW.v1.0.G036739, HL.SW.v1.0.G001600, HL.SW.v1.0.G030593, HL.SW.v1.0.G025103,
HL.SW.v1.0.G030461, HL.SW.v1.0.G031253, HL.SW.v1.0.G039401, HL.SW.v1.0.G001155, HL.SW.v1.0.G003444, HL.SW.v1.0.G002847, HL.SW.v1.0.G034006, HL.SW.v1.0.G038183, HL.SW.v1.0.G023323, HL.SW.v1.0.G030053, HL.SW.v1.0.G017108, HL.SW.v1.0.G024707, HL.SW.v1.0.G001392, HL.SW.v1.0.G014035, HL.SW.v1.0.G034519, HL.SW.v1.0.G028542, HL.SW.v1.0.G014681, HL.SW.v1.0.G037053, HL.SW.v1.0.G034231, HL.SW.v1.0.G034781, HL.SW.v1.0.G028423, HL.SW.v1.0.G012477, HL.SW.v1.0.G046537, HL.SW.v1.0.G010528, HL.SW.v1.0.G007596,
HL.SW.v1.0.G040298, HL.SW.v1.0.G002158, HL.SW.v1.0.G007388, HL.SW.v1.0.G040830, HL.SW.v1.0.G042399, HL.SW.v1.0.G016527, HL.SW.v1.0.G020980, HL.SW.v1.0.G022547, HL.SW.v1.0.G040184, HL.SW.v1.0.G014033, HL.SW.v1.0.G040891, HL.SW.v1.0.G022854, HL.SW.v1.0.G029973, HL.SW.v1.0.G022929, HL.SW.v1.0.G002708, HL.SW.v1.0.G002768, HL.SW.v1.0.G001865, HL.SW.v1.0.G015660, HL.SW.v1.0.G023279, HL.SW.v1.0.G023837, HL.SW.v1.0.G003768, HL.SW.v1.0.G046591, HL.SW.v1.0.G001380, HL.SW.v1.0.G040260, HL.SW.v1.0.G007765,
HL.SW.v1.0.G014776, HL.SW.v1.0.G029577, HL.SW.v1.0.G012287, HL.SW.v1.0.G020988, HL.SW.v1.0.G040439, HL.SW.v1.0.G046430, HL.SW.v1.0.G022384, HL.SW.v1.0.G000454, HL.SW.v1.0.G026261, HL.SW.v1.0.G008000, HL.SW.v1.0.G046491, HL.SW.v1.0.G000520, HL.SW.v1.0.G012785, HL.SW.v1.0.G039545, HL.SW.v1.0.G038424, HL.SW.v1.0.G007448, HL.SW.v1.0.G019504, HL.SW.v1.0.G022655, HL.SW.v1.0.G028113, HL.SW.v1.0.G024532, HL.SW.v1.0.G030035, HL.SW.v1.0.G005254, HL.SW.v1.0.G023831, HL.SW.v1.0.G014900, HL.SW.v1.0.G027961,
HL.SW.v1.0.G045737, HL.SW.v1.0.G031898, HL.SW.v1.0.G036205, HL.SW.v1.0.G010526, HL.SW.v1.0.G008316, HL.SW.v1.0.G001478, HL.SW.v1.0.G026800, HL.SW.v1.0.G021435, HL.SW.v1.0.G033360, HL.SW.v1.0.G001231, HL.SW.v1.0.G039680, HL.SW.v1.0.G036854, HL.SW.v1.0.G038736, HL.SW.v1.0.G030433, HL.SW.v1.0.G031694, HL.SW.v1.0.G026787, HL.SW.v1.0.G026990, HL.SW.v1.0.G009918, HL.SW.v1.0.G025239, HL.SW.v1.0.G027913, HL.SW.v1.0.G013337, HL.SW.v1.0.G031928, HL.SW.v1.0.G020752, HL.SW.v1.0.G032135, HL.SW.v1.0.G037336,
HL.SW.v1.0.G032767, HL.SW.v1.0.G025292, HL.SW.v1.0.G000784, HL.SW.v1.0.G000261, HL.SW.v1.0.G039797, HL.SW.v1.0.G019067, HL.SW.v1.0.G029169, HL.SW.v1.0.G034009, HL.SW.v1.0.G037942, HL.SW.v1.0.G026307, HL.SW.v1.0.G038612, HL.SW.v1.0.G000357, HL.SW.v1.0.G045059, HL.SW.v1.0.G043275, HL.SW.v1.0.G045096, HL.SW.v1.0.G041680, HL.SW.v1.0.G027857, HL.SW.v1.0.G045781, HL.SW.v1.0.G037938, HL.SW.v1.0.G000628, HL.SW.v1.0.G008909, HL.SW.v1.0.G029733, HL.SW.v1.0.G031513, HL.SW.v1.0.G023583, HL.SW.v1.0.G022639,
HL.SW.v1.0.G041345, HL.SW.v1.0.G027306, HL.SW.v1.0.G004736, HL.SW.v1.0.G029016, HL.SW.v1.0.G038717, HL.SW.v1.0.G034163, HL.SW.v1.0.G003828, HL.SW.v1.0.G018562, HL.SW.v1.0.G021106, HL.SW.v1.0.G011271, HL.SW.v1.0.G022083, HL.SW.v1.0.G010328, HL.SW.v1.0.G018356, HL.SW.v1.0.G015059, HL.SW.v1.0.G016331, HL.SW.v1.0.G020478, HL.SW.v1.0.G021659, HL.SW.v1.0.G023484, HL.SW.v1.0.G010726, HL.SW.v1.0.G015833, HL.SW.v1.0.G014598, HL.SW.v1.0.G040977, HL.SW.v1.0.G018404, HL.SW.v1.0.G029119, HL.SW.v1.0.G031639,
HL.SW.v1.0.G040649, HL.SW.v1.0.G029834, HL.SW.v1.0.G027285, HL.SW.v1.0.G044115, HL.SW.v1.0.G028133, HL.SW.v1.0.G044618, HL.SW.v1.0.G018378, HL.SW.v1.0.G016534, HL.SW.v1.0.G043314, HL.SW.v1.0.G002087, HL.SW.v1.0.G029164, HL.SW.v1.0.G042250, HL.SW.v1.0.G007918, HL.SW.v1.0.G043681, HL.SW.v1.0.G005666, HL.SW.v1.0.G024076, HL.SW.v1.0.G003389, HL.SW.v1.0.G029655, HL.SW.v1.0.G040916, HL.SW.v1.0.G034576, HL.SW.v1.0.G032192, HL.SW.v1.0.G043656, HL.SW.v1.0.G007002, HL.SW.v1.0.G031330, HL.SW.v1.0.G040367,
HL.SW.v1.0.G033470, HL.SW.v1.0.G039427, HL.SW.v1.0.G028918, HL.SW.v1.0.G019541, HL.SW.v1.0.G028952, HL.SW.v1.0.G031834, HL.SW.v1.0.G036663, HL.SW.v1.0.G044167, HL.SW.v1.0.G042189, HL.SW.v1.0.G036439, HL.SW.v1.0.G034265, HL.SW.v1.0.G044995, HL.SW.v1.0.G036304, HL.SW.v1.0.G044850, HL.SW.v1.0.G036312, HL.SW.v1.0.G044971, HL.SW.v1.0.G022365, HL.SW.v1.0.G004953, HL.SW.v1.0.G016974, HL.SW.v1.0.G021357, HL.SW.v1.0.G030017, HL.SW.v1.0.G013699, HL.SW.v1.0.G010024, HL.SW.v1.0.G002419, HL.SW.v1.0.G040002,
HL.SW.v1.0.G012006, HL.SW.v1.0.G045878, HL.SW.v1.0.G029621, HL.SW.v1.0.G000726, HL.SW.v1.0.G043010, HL.SW.v1.0.G003063, HL.SW.v1.0.G021759, HL.SW.v1.0.G020312, HL.SW.v1.0.G032670, HL.SW.v1.0.G027802, HL.SW.v1.0.G000296, HL.SW.v1.0.G017420, HL.SW.v1.0.G024831, HL.SW.v1.0.G018073, HL.SW.v1.0.G016515, HL.SW.v1.0.G022085, HL.SW.v1.0.G023412, HL.SW.v1.0.G033993, HL.SW.v1.0.G019717, HL.SW.v1.0.G010448, HL.SW.v1.0.G008463, HL.SW.v1.0.G032190, HL.SW.v1.0.G006856, HL.SW.v1.0.G012421, HL.SW.v1.0.G001543,
HL.SW.v1.0.G043490, HL.SW.v1.0.G015779, HL.SW.v1.0.G024780, HL.SW.v1.0.G021647, HL.SW.v1.0.G005136, HL.SW.v1.0.G007542, HL.SW.v1.0.G022716, HL.SW.v1.0.G030595, HL.SW.v1.0.G032099, HL.SW.v1.0.G037092, HL.SW.v1.0.G030348, HL.SW.v1.0.G022753, HL.SW.v1.0.G026790, HL.SW.v1.0.G004264, HL.SW.v1.0.G013381, HL.SW.v1.0.G030828, HL.SW.v1.0.G045723, HL.SW.v1.0.G010819, HL.SW.v1.0.G019405, HL.SW.v1.0.G018526, HL.SW.v1.0.G017747, HL.SW.v1.0.G043743, HL.SW.v1.0.G039825, HL.SW.v1.0.G021683, HL.SW.v1.0.G032684,
HL.SW.v1.0.G041913, HL.SW.v1.0.G031619, HL.SW.v1.0.G003687, HL.SW.v1.0.G030561, HL.SW.v1.0.G005919, HL.SW.v1.0.G045403, HL.SW.v1.0.G032257, HL.SW.v1.0.G030294, HL.SW.v1.0.G026776, HL.SW.v1.0.G031990, HL.SW.v1.0.G000509, HL.SW.v1.0.G043605, HL.SW.v1.0.G016057, HL.SW.v1.0.G021572, HL.SW.v1.0.G027416, HL.SW.v1.0.G012039, HL.SW.v1.0.G012510, HL.SW.v1.0.G028463, HL.SW.v1.0.G021428, HL.SW.v1.0.G006242, HL.SW.v1.0.G017702, HL.SW.v1.0.G030937, HL.SW.v1.0.G009496, HL.SW.v1.0.G030418, HL.SW.v1.0.G034572,
HL.SW.v1.0.G003404, HL.SW.v1.0.G016522, HL.SW.v1.0.G035029, HL.SW.v1.0.G018712, HL.SW.v1.0.G030868, HL.SW.v1.0.G045996, HL.SW.v1.0.G000915, HL.SW.v1.0.G044693, HL.SW.v1.0.G005941, HL.SW.v1.0.G002009, HL.SW.v1.0.G001387, HL.SW.v1.0.G001595, HL.SW.v1.0.G045468, HL.SW.v1.0.G020923, HL.SW.v1.0.G003690, HL.SW.v1.0.G023393, HL.SW.v1.0.G033305, HL.SW.v1.0.G024516, HL.SW.v1.0.G000310, HL.SW.v1.0.G014783, HL.SW.v1.0.G010177, HL.SW.v1.0.G039986, HL.SW.v1.0.G011407, HL.SW.v1.0.G034405, HL.SW.v1.0.G043882,
HL.SW.v1.0.G018886, HL.SW.v1.0.G043559, HL.SW.v1.0.G013374, HL.SW.v1.0.G000062, HL.SW.v1.0.G013536, HL.SW.v1.0.G009834, HL.SW.v1.0.G002928, HL.SW.v1.0.G026476, HL.SW.v1.0.G044367, HL.SW.v1.0.G008299, HL.SW.v1.0.G013162, HL.SW.v1.0.G024336, HL.SW.v1.0.G014050, HL.SW.v1.0.G008692, HL.SW.v1.0.G009212, HL.SW.v1.0.G020827, HL.SW.v1.0.G021105, HL.SW.v1.0.G020171, HL.SW.v1.0.G011607, HL.SW.v1.0.G022622, HL.SW.v1.0.G034390, HL.SW.v1.0.G001226, HL.SW.v1.0.G040257, HL.SW.v1.0.G017847, HL.SW.v1.0.G018999,
HL.SW.v1.0.G004015, HL.SW.v1.0.G029384, HL.SW.v1.0.G015720, HL.SW.v1.0.G012224, HL.SW.v1.0.G007285, HL.SW.v1.0.G032307, HL.SW.v1.0.G028939, HL.SW.v1.0.G033823, HL.SW.v1.0.G030785, HL.SW.v1.0.G041410, HL.SW.v1.0.G036217, HL.SW.v1.0.G015053, HL.SW.v1.0.G000574, HL.SW.v1.0.G037987, HL.SW.v1.0.G005115, HL.SW.v1.0.G007669, HL.SW.v1.0.G027801, HL.SW.v1.0.G032626, HL.SW.v1.0.G002448, HL.SW.v1.0.G032163, HL.SW.v1.0.G037931, HL.SW.v1.0.G008697, HL.SW.v1.0.G025254, HL.SW.v1.0.G017170, HL.SW.v1.0.G021580,
HL.SW.v1.0.G003608, HL.SW.v1.0.G028250, HL.SW.v1.0.G009362, HL.SW.v1.0.G031397, HL.SW.v1.0.G031856, HL.SW.v1.0.G009165, HL.SW.v1.0.G016918, HL.SW.v1.0.G019665, HL.SW.v1.0.G038939, HL.SW.v1.0.G046422, HL.SW.v1.0.G020854, HL.SW.v1.0.G044983, HL.SW.v1.0.G009148, HL.SW.v1.0.G009799, HL.SW.v1.0.G019153, HL.SW.v1.0.G044905, HL.SW.v1.0.G018140, HL.SW.v1.0.G038664, HL.SW.v1.0.G029369, HL.SW.v1.0.G015019, HL.SW.v1.0.G013949, HL.SW.v1.0.G043202, HL.SW.v1.0.G046132, HL.SW.v1.0.G029489, HL.SW.v1.0.G033028,
HL.SW.v1.0.G042996, HL.SW.v1.0.G010551, HL.SW.v1.0.G018054, HL.SW.v1.0.G006336, HL.SW.v1.0.G010648, HL.SW.v1.0.G036761, HL.SW.v1.0.G006250, HL.SW.v1.0.G045557, HL.SW.v1.0.G014163, HL.SW.v1.0.G019534, HL.SW.v1.0.G021130, HL.SW.v1.0.G034172, HL.SW.v1.0.G032649, HL.SW.v1.0.G037623, HL.SW.v1.0.G040870, HL.SW.v1.0.G020800, HL.SW.v1.0.G028241, HL.SW.v1.0.G023227, HL.SW.v1.0.G014417, HL.SW.v1.0.G016630, HL.SW.v1.0.G035232, HL.SW.v1.0.G003785, HL.SW.v1.0.G032623, HL.SW.v1.0.G027536, HL.SW.v1.0.G041222,
HL.SW.v1.0.G000597, HL.SW.v1.0.G043451, HL.SW.v1.0.G018047, HL.SW.v1.0.G012218, HL.SW.v1.0.G015772, HL.SW.v1.0.G011272, HL.SW.v1.0.G000870, HL.SW.v1.0.G009537, HL.SW.v1.0.G025479, HL.SW.v1.0.G034665, HL.SW.v1.0.G013617, HL.SW.v1.0.G019381, HL.SW.v1.0.G009065, HL.SW.v1.0.G000822, HL.SW.v1.0.G003471, HL.SW.v1.0.G026918, HL.SW.v1.0.G010621, HL.SW.v1.0.G035243, HL.SW.v1.0.G027266, HL.SW.v1.0.G033622, HL.SW.v1.0.G028224, HL.SW.v1.0.G011839, HL.SW.v1.0.G016157, HL.SW.v1.0.G008799, HL.SW.v1.0.G029523,
HL.SW.v1.0.G008783, HL.SW.v1.0.G035904, HL.SW.v1.0.G040007, HL.SW.v1.0.G000136, HL.SW.v1.0.G003584, HL.SW.v1.0.G041467, HL.SW.v1.0.G005611, HL.SW.v1.0.G019535, HL.SW.v1.0.G012678, HL.SW.v1.0.G025452, HL.SW.v1.0.G041381, HL.SW.v1.0.G004761, HL.SW.v1.0.G012965, HL.SW.v1.0.G003988, HL.SW.v1.0.G039719, HL.SW.v1.0.G033801, HL.SW.v1.0.G011112, HL.SW.v1.0.G043040, HL.SW.v1.0.G026298, HL.SW.v1.0.G035724, HL.SW.v1.0.G036466, HL.SW.v1.0.G000302, HL.SW.v1.0.G003588, HL.SW.v1.0.G042431, HL.SW.v1.0.G004704,
HL.SW.v1.0.G014924, HL.SW.v1.0.G035605, HL.SW.v1.0.G033535, HL.SW.v1.0.G026835, HL.SW.v1.0.G011721, HL.SW.v1.0.G036828, HL.SW.v1.0.G034811, HL.SW.v1.0.G014646, HL.SW.v1.0.G004821, HL.SW.v1.0.G004355, HL.SW.v1.0.G042744, HL.SW.v1.0.G037339, HL.SW.v1.0.G041231, HL.SW.v1.0.G011501, HL.SW.v1.0.G038702, HL.SW.v1.0.G012433, HL.SW.v1.0.G029453, HL.SW.v1.0.G007275, HL.SW.v1.0.G001060, HL.SW.v1.0.G026432, HL.SW.v1.0.G019742, HL.SW.v1.0.G009731, HL.SW.v1.0.G020618, HL.SW.v1.0.G015612, HL.SW.v1.0.G040158,
HL.SW.v1.0.G036733, HL.SW.v1.0.G006793, HL.SW.v1.0.G005621, HL.SW.v1.0.G001587, HL.SW.v1.0.G029912, HL.SW.v1.0.G012711, HL.SW.v1.0.G007716, HL.SW.v1.0.G005403, HL.SW.v1.0.G018560, HL.SW.v1.0.G035526, HL.SW.v1.0.G001952, HL.SW.v1.0.G025068, HL.SW.v1.0.G020849, HL.SW.v1.0.G000802, HL.SW.v1.0.G001228, HL.SW.v1.0.G008786, HL.SW.v1.0.G022364, HL.SW.v1.0.G024420, HL.SW.v1.0.G004432, HL.SW.v1.0.G029944, HL.SW.v1.0.G013234, HL.SW.v1.0.G005055, HL.SW.v1.0.G003089, HL.SW.v1.0.G003396, HL.SW.v1.0.G041848,
HL.SW.v1.0.G011307, HL.SW.v1.0.G036069, HL.SW.v1.0.G018286, HL.SW.v1.0.G010568, HL.SW.v1.0.G042698, HL.SW.v1.0.G045375, HL.SW.v1.0.G014528, HL.SW.v1.0.G026645, HL.SW.v1.0.G004280, HL.SW.v1.0.G018365, HL.SW.v1.0.G028957, HL.SW.v1.0.G033547, HL.SW.v1.0.G003199, HL.SW.v1.0.G005545, HL.SW.v1.0.G015971, HL.SW.v1.0.G002976, HL.SW.v1.0.G019394, HL.SW.v1.0.G007654, HL.SW.v1.0.G018807, HL.SW.v1.0.G004287, HL.SW.v1.0.G037833, HL.SW.v1.0.G021196, HL.SW.v1.0.G002603, HL.SW.v1.0.G038374, HL.SW.v1.0.G042358,
HL.SW.v1.0.G040247, HL.SW.v1.0.G034786, HL.SW.v1.0.G035487, HL.SW.v1.0.G010490, HL.SW.v1.0.G039107, HL.SW.v1.0.G026587, HL.SW.v1.0.G041025, HL.SW.v1.0.G002956, HL.SW.v1.0.G007994, HL.SW.v1.0.G015235, HL.SW.v1.0.G038684, HL.SW.v1.0.G046074, HL.SW.v1.0.G019779, HL.SW.v1.0.G013652, HL.SW.v1.0.G008951, HL.SW.v1.0.G029012, HL.SW.v1.0.G005643, HL.SW.v1.0.G029421, HL.SW.v1.0.G004576, HL.SW.v1.0.G003885, HL.SW.v1.0.G009534, HL.SW.v1.0.G006082, HL.SW.v1.0.G021652, HL.SW.v1.0.G018937, HL.SW.v1.0.G011546,
HL.SW.v1.0.G023331, HL.SW.v1.0.G011720, HL.SW.v1.0.G039964, HL.SW.v1.0.G020147, HL.SW.v1.0.G008888, HL.SW.v1.0.G011774, HL.SW.v1.0.G042615, HL.SW.v1.0.G025087, HL.SW.v1.0.G046142, HL.SW.v1.0.G029776, HL.SW.v1.0.G004124, HL.SW.v1.0.G034771, HL.SW.v1.0.G034995, HL.SW.v1.0.G022132, HL.SW.v1.0.G006761, HL.SW.v1.0.G031540, HL.SW.v1.0.G024147, HL.SW.v1.0.G010034, HL.SW.v1.0.G002966, HL.SW.v1.0.G021206, HL.SW.v1.0.G008112, HL.SW.v1.0.G044539, HL.SW.v1.0.G045371, HL.SW.v1.0.G028438, HL.SW.v1.0.G009784,
HL.SW.v1.0.G013172, HL.SW.v1.0.G002965, HL.SW.v1.0.G003612, HL.SW.v1.0.G002223, HL.SW.v1.0.G040763, HL.SW.v1.0.G027880, HL.SW.v1.0.G039080, HL.SW.v1.0.G031455, HL.SW.v1.0.G032314, HL.SW.v1.0.G031656, HL.SW.v1.0.G007634, HL.SW.v1.0.G033226, HL.SW.v1.0.G021677, HL.SW.v1.0.G041135, HL.SW.v1.0.G007554, HL.SW.v1.0.G039301, HL.SW.v1.0.G031248, HL.SW.v1.0.G031450, HL.SW.v1.0.G020651, HL.SW.v1.0.G027365, HL.SW.v1.0.G038649, HL.SW.v1.0.G027233, HL.SW.v1.0.G038294, HL.SW.v1.0.G035151, HL.SW.v1.0.G035159,
HL.SW.v1.0.G046072, HL.SW.v1.0.G037064, HL.SW.v1.0.G040562, HL.SW.v1.0.G015308, HL.SW.v1.0.G031378, HL.SW.v1.0.G014191, HL.SW.v1.0.G000360, HL.SW.v1.0.G046711, HL.SW.v1.0.G017461, HL.SW.v1.0.G008372, HL.SW.v1.0.G010807, HL.SW.v1.0.G020510, HL.SW.v1.0.G012217, HL.SW.v1.0.G032477, HL.SW.v1.0.G032491, HL.SW.v1.0.G031114, HL.SW.v1.0.G030605, HL.SW.v1.0.G010952, HL.SW.v1.0.G022515, HL.SW.v1.0.G022183, HL.SW.v1.0.G016449, HL.SW.v1.0.G019134, HL.SW.v1.0.G035002, HL.SW.v1.0.G018034, HL.SW.v1.0.G035969,
HL.SW.v1.0.G023920, HL.SW.v1.0.G002187, HL.SW.v1.0.G038223, HL.SW.v1.0.G006448, HL.SW.v1.0.G009626, HL.SW.v1.0.G005176, HL.SW.v1.0.G026888, HL.SW.v1.0.G041829, HL.SW.v1.0.G006043, HL.SW.v1.0.G029394, HL.SW.v1.0.G004181, HL.SW.v1.0.G038613, HL.SW.v1.0.G040225, HL.SW.v1.0.G041224, HL.SW.v1.0.G044229, HL.SW.v1.0.G036248, HL.SW.v1.0.G041000, HL.SW.v1.0.G031925, HL.SW.v1.0.G011222, HL.SW.v1.0.G027332, HL.SW.v1.0.G043831, HL.SW.v1.0.G014408, HL.SW.v1.0.G013000, HL.SW.v1.0.G004457, HL.SW.v1.0.G006234,
HL.SW.v1.0.G042152, HL.SW.v1.0.G041827, HL.SW.v1.0.G005385, HL.SW.v1.0.G034016, HL.SW.v1.0.G020196, HL.SW.v1.0.G009372, HL.SW.v1.0.G031614, HL.SW.v1.0.G013697, HL.SW.v1.0.G014977, HL.SW.v1.0.G020349, HL.SW.v1.0.G026306, HL.SW.v1.0.G039890, HL.SW.v1.0.G036616, HL.SW.v1.0.G020489, HL.SW.v1.0.G032162, HL.SW.v1.0.G026224, HL.SW.v1.0.G029679, HL.SW.v1.0.G032656, HL.SW.v1.0.G004785, HL.SW.v1.0.G028220, HL.SW.v1.0.G043765, HL.SW.v1.0.G021860, HL.SW.v1.0.G028662, HL.SW.v1.0.G034201, HL.SW.v1.0.G004813,
HL.SW.v1.0.G034556, HL.SW.v1.0.G041327, HL.SW.v1.0.G034352, HL.SW.v1.0.G016373, HL.SW.v1.0.G031317, HL.SW.v1.0.G010030, HL.SW.v1.0.G027607, HL.SW.v1.0.G013763, HL.SW.v1.0.G038703, HL.SW.v1.0.G001274, HL.SW.v1.0.G012213, HL.SW.v1.0.G017430, HL.SW.v1.0.G031889, HL.SW.v1.0.G028830, HL.SW.v1.0.G041546, HL.SW.v1.0.G031896, HL.SW.v1.0.G023193, HL.SW.v1.0.G011648, HL.SW.v1.0.G005766, HL.SW.v1.0.G002943, HL.SW.v1.0.G009681, HL.SW.v1.0.G041749, HL.SW.v1.0.G030358, HL.SW.v1.0.G007434, HL.SW.v1.0.G032094,
HL.SW.v1.0.G011906, HL.SW.v1.0.G029114, HL.SW.v1.0.G004578, HL.SW.v1.0.G043336, HL.SW.v1.0.G046698, HL.SW.v1.0.G012452, HL.SW.v1.0.G010110, HL.SW.v1.0.G021816, HL.SW.v1.0.G016448, HL.SW.v1.0.G026408, HL.SW.v1.0.G008137, HL.SW.v1.0.G009004, HL.SW.v1.0.G045324, HL.SW.v1.0.G032963, HL.SW.v1.0.G025596, HL.SW.v1.0.G027972, HL.SW.v1.0.G017155, HL.SW.v1.0.G007607, HL.SW.v1.0.G018133, HL.SW.v1.0.G023683, HL.SW.v1.0.G021544, HL.SW.v1.0.G028233, HL.SW.v1.0.G036517, HL.SW.v1.0.G027184, HL.SW.v1.0.G039416,
HL.SW.v1.0.G023015, HL.SW.v1.0.G037762, HL.SW.v1.0.G018784, HL.SW.v1.0.G011113, HL.SW.v1.0.G024135, HL.SW.v1.0.G022901, HL.SW.v1.0.G010065, HL.SW.v1.0.G037794, HL.SW.v1.0.G003983, HL.SW.v1.0.G037738, HL.SW.v1.0.G007674, HL.SW.v1.0.G037657, HL.SW.v1.0.G039142, HL.SW.v1.0.G035656, HL.SW.v1.0.G015154, HL.SW.v1.0.G033272, HL.SW.v1.0.G020725, HL.SW.v1.0.G017687, HL.SW.v1.0.G029952, HL.SW.v1.0.G028692, HL.SW.v1.0.G012930, HL.SW.v1.0.G014577, HL.SW.v1.0.G042200, HL.SW.v1.0.G041642, HL.SW.v1.0.G002165,
HL.SW.v1.0.G009399, HL.SW.v1.0.G021685, HL.SW.v1.0.G013867, HL.SW.v1.0.G000740, HL.SW.v1.0.G009078, HL.SW.v1.0.G010097, HL.SW.v1.0.G015788, HL.SW.v1.0.G008370, HL.SW.v1.0.G011953, HL.SW.v1.0.G013827, HL.SW.v1.0.G012784, HL.SW.v1.0.G004885, HL.SW.v1.0.G004979, HL.SW.v1.0.G023035, HL.SW.v1.0.G017923, HL.SW.v1.0.G016545, HL.SW.v1.0.G020345, HL.SW.v1.0.G022607, HL.SW.v1.0.G046393, HL.SW.v1.0.G028803, HL.SW.v1.0.G018055, HL.SW.v1.0.G017816, HL.SW.v1.0.G025530, HL.SW.v1.0.G018272, HL.SW.v1.0.G019838,
HL.SW.v1.0.G038489, HL.SW.v1.0.G031939, HL.SW.v1.0.G035790, HL.SW.v1.0.G024140, HL.SW.v1.0.G042081, HL.SW.v1.0.G031212, HL.SW.v1.0.G008759, HL.SW.v1.0.G019193, HL.SW.v1.0.G015312, HL.SW.v1.0.G015573, HL.SW.v1.0.G031716, HL.SW.v1.0.G020991, HL.SW.v1.0.G031337, HL.SW.v1.0.G045916, HL.SW.v1.0.G023988, HL.SW.v1.0.G033366, HL.SW.v1.0.G019618, HL.SW.v1.0.G007331, HL.SW.v1.0.G021419, HL.SW.v1.0.G006191, HL.SW.v1.0.G031613, HL.SW.v1.0.G032926, HL.SW.v1.0.G019929, HL.SW.v1.0.G026693, HL.SW.v1.0.G042659,
HL.SW.v1.0.G010978, HL.SW.v1.0.G005619, HL.SW.v1.0.G006130, HL.SW.v1.0.G045460, HL.SW.v1.0.G006268, HL.SW.v1.0.G038235, HL.SW.v1.0.G003391, HL.SW.v1.0.G045268, HL.SW.v1.0.G011577, HL.SW.v1.0.G025423, HL.SW.v1.0.G023332, HL.SW.v1.0.G020813, HL.SW.v1.0.G012562, HL.SW.v1.0.G003155, HL.SW.v1.0.G035359, HL.SW.v1.0.G018118, HL.SW.v1.0.G033128, HL.SW.v1.0.G009270, HL.SW.v1.0.G004674, HL.SW.v1.0.G046275, HL.SW.v1.0.G032384, HL.SW.v1.0.G046176, HL.SW.v1.0.G041797, HL.SW.v1.0.G020035, HL.SW.v1.0.G037345,
HL.SW.v1.0.G037859, HL.SW.v1.0.G004782, HL.SW.v1.0.G041948, HL.SW.v1.0.G006474, HL.SW.v1.0.G018250, HL.SW.v1.0.G031920, HL.SW.v1.0.G044057, HL.SW.v1.0.G023770, HL.SW.v1.0.G043304, HL.SW.v1.0.G036837, HL.SW.v1.0.G032997, HL.SW.v1.0.G035326, HL.SW.v1.0.G044468, HL.SW.v1.0.G028672, HL.SW.v1.0.G017087, HL.SW.v1.0.G001710, HL.SW.v1.0.G031194, HL.SW.v1.0.G013233, HL.SW.v1.0.G036073, HL.SW.v1.0.G024825, HL.SW.v1.0.G005775, HL.SW.v1.0.G034173, HL.SW.v1.0.G007583, HL.SW.v1.0.G037984, HL.SW.v1.0.G023529,
HL.SW.v1.0.G020237, HL.SW.v1.0.G037681, HL.SW.v1.0.G010640, HL.SW.v1.0.G009688, HL.SW.v1.0.G014193, HL.SW.v1.0.G012964, HL.SW.v1.0.G015029, HL.SW.v1.0.G045821, HL.SW.v1.0.G000755, HL.SW.v1.0.G046495, HL.SW.v1.0.G004422, HL.SW.v1.0.G039423, HL.SW.v1.0.G033401, HL.SW.v1.0.G042802, HL.SW.v1.0.G014823, HL.SW.v1.0.G016145, HL.SW.v1.0.G016280, HL.SW.v1.0.G000117, HL.SW.v1.0.G039180, HL.SW.v1.0.G002743, HL.SW.v1.0.G002163, HL.SW.v1.0.G035746, HL.SW.v1.0.G018488, HL.SW.v1.0.G005241, HL.SW.v1.0.G031034,
HL.SW.v1.0.G042521, HL.SW.v1.0.G004442, HL.SW.v1.0.G024994, HL.SW.v1.0.G030099, HL.SW.v1.0.G025573, HL.SW.v1.0.G027106, HL.SW.v1.0.G031263, HL.SW.v1.0.G040276, HL.SW.v1.0.G016865, HL.SW.v1.0.G007683, HL.SW.v1.0.G033138, HL.SW.v1.0.G001958, HL.SW.v1.0.G027762, HL.SW.v1.0.G016977, HL.SW.v1.0.G030118, HL.SW.v1.0.G036642, HL.SW.v1.0.G039008, HL.SW.v1.0.G008475, HL.SW.v1.0.G024886, HL.SW.v1.0.G022376, HL.SW.v1.0.G030326, HL.SW.v1.0.G010965, HL.SW.v1.0.G032595, HL.SW.v1.0.G004192, HL.SW.v1.0.G017437,
HL.SW.v1.0.G004218, HL.SW.v1.0.G043552, HL.SW.v1.0.G015402, HL.SW.v1.0.G034925, HL.SW.v1.0.G045559, HL.SW.v1.0.G026324, HL.SW.v1.0.G023041, HL.SW.v1.0.G018128, HL.SW.v1.0.G031621, HL.SW.v1.0.G016932, HL.SW.v1.0.G023740, HL.SW.v1.0.G017393, HL.SW.v1.0.G029407, HL.SW.v1.0.G014802, HL.SW.v1.0.G002428, HL.SW.v1.0.G037338, HL.SW.v1.0.G030583, HL.SW.v1.0.G042320, HL.SW.v1.0.G036426, HL.SW.v1.0.G040189, HL.SW.v1.0.G000453, HL.SW.v1.0.G043806, HL.SW.v1.0.G008504, HL.SW.v1.0.G030849, HL.SW.v1.0.G010128,
HL.SW.v1.0.G025150, HL.SW.v1.0.G011034, HL.SW.v1.0.G029048, HL.SW.v1.0.G001665, HL.SW.v1.0.G031169, HL.SW.v1.0.G023581, HL.SW.v1.0.G034349, HL.SW.v1.0.G015721, HL.SW.v1.0.G005013, HL.SW.v1.0.G000686, HL.SW.v1.0.G003250, HL.SW.v1.0.G020684, HL.SW.v1.0.G011838, HL.SW.v1.0.G005315, HL.SW.v1.0.G039903, HL.SW.v1.0.G013159, HL.SW.v1.0.G017194, HL.SW.v1.0.G012424, HL.SW.v1.0.G004884, HL.SW.v1.0.G012656, HL.SW.v1.0.G031568, HL.SW.v1.0.G027494, HL.SW.v1.0.G032799, HL.SW.v1.0.G032753, HL.SW.v1.0.G029020,
HL.SW.v1.0.G046587, HL.SW.v1.0.G001029, HL.SW.v1.0.G015005, HL.SW.v1.0.G021132, HL.SW.v1.0.G026107, HL.SW.v1.0.G031396, HL.SW.v1.0.G010665, HL.SW.v1.0.G043513, HL.SW.v1.0.G009150, HL.SW.v1.0.G042061, HL.SW.v1.0.G040579, HL.SW.v1.0.G023612, HL.SW.v1.0.G045331, HL.SW.v1.0.G017980, HL.SW.v1.0.G013130, HL.SW.v1.0.G013419, HL.SW.v1.0.G024102, HL.SW.v1.0.G039272, HL.SW.v1.0.G023698, HL.SW.v1.0.G007638, HL.SW.v1.0.G017494, HL.SW.v1.0.G044739, HL.SW.v1.0.G038404, HL.SW.v1.0.G020286, HL.SW.v1.0.G022433,
HL.SW.v1.0.G026895, HL.SW.v1.0.G044349, HL.SW.v1.0.G012982, HL.SW.v1.0.G017355, HL.SW.v1.0.G038914, HL.SW.v1.0.G013066, HL.SW.v1.0.G033529, HL.SW.v1.0.G011724, HL.SW.v1.0.G021325, HL.SW.v1.0.G002687, HL.SW.v1.0.G029716, HL.SW.v1.0.G028835, HL.SW.v1.0.G015985, HL.SW.v1.0.G014426, HL.SW.v1.0.G013603, HL.SW.v1.0.G045666, HL.SW.v1.0.G005444, HL.SW.v1.0.G045342, HL.SW.v1.0.G042557, HL.SW.v1.0.G040946, HL.SW.v1.0.G040518, HL.SW.v1.0.G027645, HL.SW.v1.0.G045873, HL.SW.v1.0.G005968, HL.SW.v1.0.G039508,
HL.SW.v1.0.G010320, HL.SW.v1.0.G014418, HL.SW.v1.0.G043053, HL.SW.v1.0.G011317, HL.SW.v1.0.G029230, HL.SW.v1.0.G012842, HL.SW.v1.0.G012077, HL.SW.v1.0.G012739, HL.SW.v1.0.G031746, HL.SW.v1.0.G011758, HL.SW.v1.0.G017501, HL.SW.v1.0.G024071, HL.SW.v1.0.G000800, HL.SW.v1.0.G028069, HL.SW.v1.0.G020240, HL.SW.v1.0.G025670, HL.SW.v1.0.G036377, HL.SW.v1.0.G019494, HL.SW.v1.0.G035456, HL.SW.v1.0.G022010, HL.SW.v1.0.G019215, HL.SW.v1.0.G011225, HL.SW.v1.0.G007835, HL.SW.v1.0.G021392, HL.SW.v1.0.G012318,
HL.SW.v1.0.G006321, HL.SW.v1.0.G027450, HL.SW.v1.0.G012979, HL.SW.v1.0.G029499, HL.SW.v1.0.G001629, HL.SW.v1.0.G025293, HL.SW.v1.0.G026977, HL.SW.v1.0.G006647, HL.SW.v1.0.G037882, HL.SW.v1.0.G030573, HL.SW.v1.0.G009603, HL.SW.v1.0.G022142, HL.SW.v1.0.G025420, HL.SW.v1.0.G023440, HL.SW.v1.0.G038535, HL.SW.v1.0.G007958, HL.SW.v1.0.G017580, HL.SW.v1.0.G013453, HL.SW.v1.0.G021591, HL.SW.v1.0.G008377, HL.SW.v1.0.G029578, HL.SW.v1.0.G024329, HL.SW.v1.0.G001409, HL.SW.v1.0.G025615, HL.SW.v1.0.G046255,
HL.SW.v1.0.G003415, HL.SW.v1.0.G021099, HL.SW.v1.0.G025697, HL.SW.v1.0.G046019, HL.SW.v1.0.G001504, HL.SW.v1.0.G005173, HL.SW.v1.0.G037051, HL.SW.v1.0.G038075, HL.SW.v1.0.G039759, HL.SW.v1.0.G013814, HL.SW.v1.0.G001804, HL.SW.v1.0.G022516, HL.SW.v1.0.G023540, HL.SW.v1.0.G033708, HL.SW.v1.0.G015020, HL.SW.v1.0.G033559, HL.SW.v1.0.G043671, HL.SW.v1.0.G021961, HL.SW.v1.0.G001285, HL.SW.v1.0.G037706
